Organism: Utricularia gibba
Source: MapMan bin assignment (PLAZA 5.0)

NOC complexes (5):
unitig_22.g5309, unitig_26.g8921, unitig_32.g11083, unitig_32.g11084, unitig_46.g18596

Factor (2):
unitig_578.g15902, unitig_8.g4458

Factor (2):
unitig_749.g14285, unitig_75.g29315

ATP-dependent factor (1):
unitig_22.g5235

Factor (1):
unitig_749.g14303

Factor (1):
unitig_22.g6119

MapMan bin: Protein biosynthesis > ribosome biogenesis > large ribosomal subunit (LSU) > LSU processome > pre-60S ribosomal subunit nuclear export
Identifier: 17.1.2.2.2
Parent bin: Protein biosynthesis > ribosome biogenesis > large ribosomal subunit (LSU) > LSU processome
Child terms with annotated genes: Protein biosynthesis > ribosome biogenesis > large ribosomal subunit (LSU) > LSU processome > pre-60S ribosomal subunit nuclear export > NOC export complexes (5); Protein biosynthesis > ribosome biogenesis > large ribosomal subunit (LSU) > LSU processome > pre-60S ribosomal subunit nuclear export > export factor (ARX1) (2); Protein biosynthesis > ribosome biogenesis > large ribosomal subunit (LSU) > LSU processome > pre-60S ribosomal subunit nuclear export > export factor (Bud20) (2); Protein biosynthesis > ribosome biogenesis > large ribosomal subunit (LSU) > LSU processome > pre-60S ribosomal subunit nuclear export > ATP-dependent export factor (MDN1) (1); Protein biosynthesis > ribosome biogenesis > large ribosomal subunit (LSU) > LSU processome > pre-60S ribosomal subunit nuclear export > export factor (NMD3) (1); Protein biosynthesis > ribosome biogenesis > large ribosomal subunit (LSU) > LSU processome > pre-60S ribosomal subunit nuclear export > export factor (MRT4) (1)
